Malonyl-CoA biosynthesis in Cohnella herbarum

Class: Lipid metabolism. Proteins placed by automatic annotation (unreviewed entries).

Sub-pathway: malonyl-CoA from acetyl-CoA
Step 1 of 1: biotin carboxylase (EC 6.3.4.14). Genes: accC (HH215_03250, A0A7Z2ZK15)
  N(6)-biotinyl-L-lysyl-[protein] + hydrogencarbonate + ATP = N(6)-carboxybiotinyl-L-lysyl-[protein] + ADP + phosphate + H(+) [RHEA:13501]
Step 1 of 1: acetyl-CoA carboxytransferase (EC 2.1.3.15). Genes: accA (HH215_12750, A0A7Z2VJ18), accD (HH215_12755, A0A7Z2VJ82)
  N(6)-carboxybiotinyl-L-lysyl-[protein] + acetyl-CoA = N(6)-biotinyl-L-lysyl-[protein] + malonyl-CoA [RHEA:54728]
